1-deoxy-D-xylulose 5-phosphate biosynthesis in Thuja plicata

Class: Metabolic intermediate biosynthesis. Proteins placed by automatic annotation (unreviewed entries).

Other members. Genes: A0A7G3NZI0, A0A7G3P144, A0A7G3P1N5, A0A7G3P3A0
